EMBL GEMs Arabia massiliensis Marseille P3078, a genome-scale metabolic model of Arabia massiliensis Marseille P3078: subsystems with one or two reactions
The model file names no subsystems; reactions are grouped by the subsystem or pathway that their identifiers have in BiGG, VMH, KEGG or MetaCyc, so a group may be only a fragment of its pathway.

Ubiquinone and other terpenoid-quinone biosynthesis
- 2-Oxoglutarate + H+ + Isochorismate → 2-Succinyl-6-hydroxy-2,4-cyclohexadiene-1-carboxylate + CO2 + Pyruvate in the cytosol. 2 succinyl 6 hydroxy 2 4 cyclohexadiene 1 carboxylate synthase (EC 2.2.1.9, 2.5.1.64, 4.1.1.71), encoded by WP_080800795.1.

Urea cycle and metabolism of amino groups
- 4-Aminobutanal + H2O + Nicotinamide adenine dinucleotide phosphate → 4-Aminobutanoate + 2 H+ + Nicotinamide adenine dinucleotide phosphate - reduced in the cytosol. 4-Aminobutyraldehyde:NAD+ oxidoreductase (EC 1.2.1.3), encoded by WP_080797134.1.

Aminosugars metabolism
- N-Acetyl-D-glucosamine 6-phosphate ⇌ N-Acetyl-D-glucosamine 1-phosphate in the cytosol. Phosphoacetylglucosamine mutase (EC 5.4.2.3), encoded by WP_080799102.1.

Vitamins & Cofactor Biosynthesis
- Acyl carrier protein + H2O → Apoprotein + H+ + Pantetheine 4'-phosphate in the cytosol. [acyl-carrier-protein] phosphodiesterase (EC 3.1.4.14), encoded by WP_080801864.1.

Propanoate metabolism
- ATP + Coenzyme A + Propionate (n-C3:0) → AMP + Propanoyl-CoA + Diphosphate in the cytosol. Acetyl-CoA synthase (propionate) (EC 6.2.1.17), encoded by WP_080797238.1.

Nucleotides and nucleic acids
- ATP + Deoxycytidine → ADP + DCMP + H+ in the cytosol. Deoxycytidine kinase (EC 2.7.1.145, 2.7.1.213, 2.7.1.74), no gene assigned.
- ATP + 2-(Formamido)-N1-(5-phospho-D-ribosyl)acetamidine → ADP + 5-amino-1-(5-phospho-D-ribosyl)imidazole + H+ + Phosphate in the cytosol. Phosphoribosylaminoimidazole synthetase (EC 6.3.3.1), encoded by WP_087881597.1.

Nucleotides
- DAMP + DATP ⇌ 2 DADP in the cytosol. Adenylate kinase (d form), encoded by WP_080803073.1.

Thiamine metabolism
- 5-amino-1-(5-phospho-D-ribosyl)imidazole + 2 H+ → 4-Amino-5-hydroxymethyl-2-methylpyrimidine + Glycolaldehyde + Phosphate in the cytosol. 4 amino 5 hydroxymethyl 2 methylpyrimidine synthetase, no gene assigned.
- H2O + Thiamin → 4-Amino-5-hydroxymethyl-2-methylpyrimidine + 4-Methyl-5-(2-hydroxyethyl)-thiazole + H+ in the cytosol. Thiaminase (EC 3.5.99.2), no gene assigned.

IMP Biosynthesis
- 5-amino-1-(5-phospho-D-ribosyl)imidazole + CO2 ⇌ 5-amino-1-(5-phospho-D-ribosyl)imidazole-4-carboxylate + H+ in the cytosol. Phosphoribosylaminoimidazole carboxylase (EC 4.1.1.21), encoded by WP_080800913.1.

Redox Metabolism
- Formaldehyde + H2O + Nicotinamide adenine dinucleotide → Formate + 2 H+ + Nicotinamide adenine dinucleotide - reduced in the cytosol. Aldehyde dehydrogenase  formaldehyde  NAD (EC 1.2.1.46), encoded by WP_080799764.1.

Tryptophan metabolism
- H2O + Nicotinamide adenine dinucleotide + Indole 3 acetaldehyde → 2 H+ + Nicotinamide adenine dinucleotide - reduced + Indole 3 acetate in the cytosol. Aldehyde dehydrogenase (indole-3-acetaldehyde, NAD) (EC 1.2.1.3), encoded by WP_080799294.1.
- 2-Oxoglutarate + L-Tryptophan ⇌ L-Glutamate + Indolepyruvate in the cytosol. Tryptophan transaminase (EC 2.6.1.27), encoded by WP_080800707.1 or WP_080803152.1.

Carbohydrates and related molecules
- H2O + Nicotinamide adenine dinucleotide + Propanal → 2 H+ + Nicotinamide adenine dinucleotide - reduced + Propionate (n-C3:0) in the cytosol. Aldehyde dehydrogenase  propanal  NAD, encoded by WP_080799764.1.
- L-Arabinose + H+ + Nicotinamide adenine dinucleotide phosphate - reduced ⇌ Nicotinamide adenine dinucleotide phosphate + L Arabinitol in the cytosol. Arabinose reductase (EC 1.1.1.2, 1.1.1.21), encoded by WP_080797263.1.

Sulfur metabolism
- Reduced FMN + O2 + Taurine → Aminoacetaldehyde + FMN + H+ + H2O + Sulfite in the cytosol. FMNH2 dependent monooxygenase, no gene assigned.
- Aminoacetaldehyde + H2O + Nicotinamide adenine dinucleotide → Glycine + 2 H+ + Nicotinamide adenine dinucleotide - reduced in the cytosol. Aminoacetaldehyde oxidation, encoded by WP_080797134.1.

Ubiquinone Biosynthesis
- 2-Demethylmenaquinone 8 + S-Adenosyl-L-methionine + H+ → S-Adenosyl-L-homocysteine + Menaquinol 8 in the cytosol. S-adenosylmethione:2-demthylmenaquinone methyltransferase (menaquinone 8), encoded by WP_080801694.1.

ATP-driven transport
- ATP [cytosol] + H2O [cytosol] + L-Arginine [extracellular space] → ADP [cytosol] + L-Arginine [cytosol] + H+ [cytosol] + Phosphate [cytosol]. L-arginine transport via ABC system (EC 3.6.3.21), encoded by WP_080800490.1 and WP_080802330.1 and WP_080803699.1.

ARG transport
- Ornithine [cytosol] + L-Arginine [extracellular space] ⇌ L-Arginine [cytosol] + Ornithine [extracellular space]. Arginine/ornithine antiporter, encoded by WP_080800780.1 or WP_080801552.1.

Starch and sucrose metabolism
- H2O + Cellobiose → 2 D-Glucose in the cytosol. Beta-glucosidase (EC 3.2.1.74), encoded by WP_080797268.1.

Cellulose Metabolism
- 2 H2O + Cellulose (n=6 repeating units) → 3 Cellobiose in the cytosol. Celluase, no gene assigned.

Secondary transporters
- H+ [extracellular space] + Chorismate [extracellular space] ⇌ Chorismate [cytosol] + H+ [cytosol]. Chorismate transport inout via proton symport, no gene assigned.

Pyrimidine metabolism
- DCMP + H+ + H2O ⇌ DUMP + Ammonium in the cytosol. DCMP deaminase (EC 3.5.4.12), encoded by WP_080798796.1.
- H2O + UTP → H+ + Phosphate + UDP in the cytosol. Nucleoside-triphosphatase (UTP) (EC 3.6.1.5), encoded by WP_080797910.1.

Purine metabolism
- ATP + Deoxyguanosine → ADP + DGMP + H+ in the cytosol. Deoxyguanosine kinase (EC 2.7.1.113, 2.7.1.145, 2.7.1.74), no gene assigned.
- ATP + IDP → ADP + ITP in the cytosol. Nucleoside diphosphate kinase  ATPIDP (EC 2.7.4.6), encoded by WP_080798198.1.

Glycerolipid metabolism
- ATP + Dihydroxyacetone → ADP + Dihydroxyacetone phosphate + H+ in the cytosol. Dihydroxyacetone kinase (EC 2.7.1.29), encoded by WP_080798282.1 or WP_080798286.1.
- D-Glyceraldehyde + H2O + Nicotinamide adenine dinucleotide → (R)-Glycerate + 2 H+ + Nicotinamide adenine dinucleotide - reduced in the cytosol. D-Glyceraldehyde dehydrogenase (EC 1.2.1.3), encoded by WP_080797134.1 or WP_080799294.1 or WP_080799764.1.

Polyprenyl Metabolism
- Farnesyl diphosphate + 7 Isopentenyl diphosphate → 7 Diphosphate + All trans Decaprenyl diphosphate in the cytosol. Decaprenyl synthase (EC 2.5.1.91), encoded by WP_080799272.1.
- Isopentenyl diphosphate + All trans Decaprenyl diphosphate → Diphosphate + Undecaprenyl diphosphate in the cytosol. Undecaprenyl-diphosphate synthase, encoded by WP_080799272.1.

Fatty Acid Metabolism
- ATP + 9 Coenzyme A + 7 Flavin adenine dinucleotide oxidized + 8 H2O + 8 Nicotinamide adenine dinucleotide + Octadecenoate (n-C18:1) → 9 Acetyl-CoA + AMP + 7 Flavin adenine dinucleotide reduced + 8 H+ + 8 Nicotinamide adenine dinucleotide - reduced + Diphosphate in the cytosol. FAO10, no gene assigned.

Fructose and mannose metabolism
- D-Fructose 1-phosphate ⇌ Dihydroxyacetone phosphate + D-Glyceraldehyde in the cytosol. D Fructose 1 phosphate D glyceraldehyde 3 phosphate lyase (EC 4.1.2.13), encoded by WP_080798279.1 or WP_080800694.1.

Methane metabolism
- Formate + Nicotinamide adenine dinucleotide → CO2 + Nicotinamide adenine dinucleotide - reduced in the cytosol. Formate dehydrogenase (EC 1.2.1.2), encoded by WP_080797479.1 and WP_080801402.1.

Wood Ljungadhl Pathway
- CO2 + H+ + Ferredoxin (reduced form 4:2) → Formate + Ferredoxin (oxidized form 4:2) in the cytosol. Formate Dehydrogenase(Ferredoxin dependent), encoded by WP_080797272.1 or WP_080802851.1.

Photosynthesis
- H+ + Nicotinamide adenine dinucleotide phosphate + 2 Reduced ferredoxin ⇌ Nicotinamide adenine dinucleotide phosphate - reduced + 2 Oxidized ferredoxin in the cytosol. Ferredoxin---NADP+ reductase (EC 1.18.1.2), no gene assigned.

Central Metabolism
- Flavin adenine dinucleotide oxidized + Glycerol 3-phosphate → Dihydroxyacetone phosphate + Flavin adenine dinucleotide reduced in the cytosol. Glycerol-3-phosphate dehydrogenase (FAD) (EC 1.1.99.5), encoded by WP_080800559.1.
- ATP + Phosphate + Pyruvate → AMP + H+ + Phosphoenolpyruvate + Diphosphate in the cytosol. Pyruvate,phosphate dikinase. (EC 2.7.9.1), encoded by WP_080797573.1.

Glucan Metabolism
- 3 H2O + Beta-1,3/1,4-glucan (Barley, n=4, Glc beta1->3,4 Glc) → 4 D-Glucose in the cytosol. Glucan hydrolysis by beta-1,4- and beta-1,3 glucosidase, encoded by WP_080797268.1.
- 5 H2O + Beta-1,3/1,4-glucan (Barley, n=6, Glc beta1->3,4 Glc) → 6 D-Glucose in the cytosol. Glucan hydrolysis by beta-1,4- and beta-1,3 glucosidase, encoded by WP_080797268.1.

Putative Transporters
- 4-Aminobutanoate [cytosol] + L-Glutamate [extracellular space] ⇌ L-Glutamate [cytosol] + 4-Aminobutanoate [extracellular space]. 4-aminobutyrate/glutamate antiport, encoded by WP_080800605.1.

Glyoxylate and dicarboxylate metabolism
- Glyoxylate + H2O + Nicotinamide adenine dinucleotide → 2 H+ + Nicotinamide adenine dinucleotide - reduced + Oxalate in the cytosol. Glyoxylate oxidase, encoded by WP_080797134.1 or WP_080799764.1.

Glutathione metabolism
- 2 Reduced glutathione + Hydrogen peroxide → Oxidized glutathione + 2 H2O in the cytosol. Glutathione peridoxase (EC 1.11.1.9), encoded by WP_080799780.1.

Nitrite metabolism
- 2 H+ + Nicotinamide adenine dinucleotide - reduced + Hydroxylamine → H2O + Nicotinamide adenine dinucleotide + Ammonium in the cytosol. Hydroxylamine reductase (EC 1.7.99.1), encoded by WP_080801469.1.
- Nitrate + Reduced thioredoxin → H2O + Nitrite + Oxidized thioredoxin in the cytosol. NTRARz, encoded by WP_080802696.1.

Butanoate metabolism
- CO2 + H2O ⇌ H+ + Bicarbonate in the cytosol. HCO3 equilibration reaction (EC 4.2.1.1), encoded by WP_080802016.1 (can also be spontaneous).

Glycine, serine, alanine, and threonine metabolism
- L-Homoserine + Nicotinamide adenine dinucleotide ⇌ L-Aspartate 4-semialdehyde + H+ + Nicotinamide adenine dinucleotide - reduced in the cytosol. HSDx (EC 1.1.1.3), encoded by WP_080800376.1.
- L-Threonine → Acetaldehyde + Glycine in the cytosol. Threonine aldolase (EC 4.1.2.5), encoded by WP_080801493.1.

Citrate cycle (TCA cycle)
- Isocitrate + Nicotinamide adenine dinucleotide ⇌ 2-Oxoglutarate + CO2 + Nicotinamide adenine dinucleotide - reduced in the cytosol. Isocitrate dehydrogenase (NAD) (EC 1.1.1.41), encoded by WP_080802638.1.

Laminarine Metabolism
- H2O + Laminaribiose → 2 D-Glucose in the cytosol. Laminaribiase, encoded by WP_080797268.1.

1 2 Propanediol Catabolism
- Coenzyme A + Nicotinamide adenine dinucleotide + Propanal ⇌ H+ + Nicotinamide adenine dinucleotide - reduced + Propanoyl-CoA in the cytosol. Methylmalonate-semialdehyde dehydrogenase (propanol) (EC 1.2.1.87), no gene assigned.

Nicotinate and nicotinamide metabolism
- H+ + Nicotinate + 5-Phospho-alpha-D-ribose 1-diphosphate → Nicotinate D-ribonucleotide + Diphosphate in the cytosol. NAPRTase (EC 2.4.2.11), encoded by WP_080798481.1.

NAD Metabolism
- H2O + NMN → Phosphate + N Ribosylnicotinamide C11H15N2O5 in the cytosol. Nicotinamide ribonucleotide phosphohydrolase (EC 3.1.3.5), encoded by WP_080798666.1.
- Phosphate + N Ribosylnicotinamide C11H15N2O5 ⇌ H+ + Nicotinamide + Alpha-D-Ribose 1-phosphate in the cytosol. Purine nucleoside phosphorylase (EC 2.4.2.1), encoded by WP_080797108.1.

Biomass and maintenance functions
- ATP + H2O → ADP + H+ + Phosphate in the cytosol. Nucleoside-triphosphatase (ATP) (EC 3.6.4.9), encoded by WP_080801185.1 or WP_080803294.1 or WP_087881559.1.
- ATP + H2O → ADP + H+ + Phosphate in the cytosol. ATP maintenance requirement (EC 3.6.1.15, 3.6.1.3, 3.6.1.5), spontaneous (no gene).

Nitrate Reduction Pathway
- 5 H+ + Nitrite + 2 Ferredoxin (reduced form 4:2) → H2O + 2 Ferredoxin (oxidized form 4:2) + Hydroxylamine in the cytosol. Nitrite Reductase (hydroxylamine forming), no gene assigned.

Photorespiration/Glyoxylate Degredation
- H+ + Oxalate → CO2 + Formate in the cytosol. Oxalate decarboxylase (EC 4.1.1.2), no gene assigned.

TCA cycle
- ATP + Bicarbonate + Pyruvate → ADP + H+ + Oxaloacetate + Phosphate in the cytosol. Pyruvate carboxylase (EC 6.4.1.1), encoded by WP_080803670.1 or (WP_080799506.1 and WP_080799509.1).

Respiration
- ATP + Diphosphate → ADP + Inorganic triphosphate in the cytosol. Polyphosphate kinase, encoded by WP_080799065.1 or WP_080799075.1.
- ATP + Phosphate → ADP + Diphosphate in the cytosol. Polyphosphate kinase, encoded by WP_080799065.1 or WP_080799075.1.

Cofactor Metabolism
- Isochorismate + Succinic semialdehyde → 2-Succinyl-6-hydroxy-2,4-cyclohexadiene-1-carboxylate + Pyruvate in the cytosol. SHCHCS, no gene assigned.

FUM transport
- Succinate [cytosol] + Fumarate [extracellular space] ⇌ Fumarate [cytosol] + Succinate [extracellular space]. Succinate:fumarate antiporter, no gene assigned.

Aminosugar metabolism
- H2O + UDP-N-acetyl-D-glucosamine → N-Acetyl-D-mannosamine + H+ + UDP in the cytosol. UDP-N-acetyl-D-glucosamine 2-epimerase (Hydrolysis) (EC 5.1.3.7), encoded by WP_080799527.1.

Xylan Metabolism
- 2 H2O + Xylotriose ⇌ 3 D-Xylose in the cytosol. Exo-xylosidase, encoded by WP_080797268.1.
- H2O + Xylobiose ⇌ 2 D-Xylose in the cytosol. Exo-xylosidase, encoded by WP_080797268.1.